A KEGG organism pathway
Organism: Hyphomicrobium sp. MC1 (Prokaryotes > Bacteria > Alphaproteobacteria > Hyphomicrobium)
Genes are placed on KEGG's reference pathway by orthology. The organism may not use every step.

Reactions:
- 5-Oxopentanoate <=> Glutarate. 5-Oxopentanoate + NAD+ + H2O <=> Glutarate + NADH + H+ (R02401, EC 1.2.1.20). Catalysed by succinate-semialdehyde dehydrogenase / glutarate-semialdehyde dehydrogenase: ssdA (HYPMC_0651), gabD (HYPMC_2756).
- Glutarate => Glutaryl-CoA. Glutarate + Succinyl-CoA <=> Glutaryl-CoA + Succinate (R13035, EC 2.8.3.-). Catalysed by glutaryl-CoA transferase: HYPMC_0304.
- Glutaryl-CoA => Crotonoyl-CoA. Glutaryl-CoA + Electron-transferring flavoprotein <=> Crotonoyl-CoA + Reduced electron-transferring flavoprotein + CO2 (R02488, EC 1.3.8.6). Catalysed by glutaryl-CoA dehydrogenase: gcdH (HYPMC_0305), gcdH (HYPMC_3450).
- Crotonoyl-CoA => (S)-3-Hydroxybutanoyl-CoA. (S)-3-Hydroxybutanoyl-CoA <=> Crotonoyl-CoA + H2O (R03026, EC 4.2.1.17). Catalysed by 3-hydroxyacyl-CoA dehydrogenase / enoyl-CoA hydratase / 3-hydroxybutyryl-CoA epimerase: HYPMC_2196.
- (S)-3-Hydroxybutanoyl-CoA <=> Acetoacetyl-CoA. (S)-3-Hydroxybutanoyl-CoA + NAD+ <=> Acetoacetyl-CoA + NADH + H+ (R01975, EC 1.1.1.35). Catalysed by 3-hydroxyacyl-CoA dehydrogenase / enoyl-CoA hydratase / 3-hydroxybutyryl-CoA epimerase: HYPMC_2196.
- Acetoacetyl-CoA => Acetyl-CoA. 2 Acetyl-CoA <=> CoA + Acetoacetyl-CoA (R00238, EC 2.3.1.9). Catalysed by acetyl-CoA C-acetyltransferase: HYPMC_2195, phaA (HYPMC_4080), phaA (HYPMC_4284).
- [Dihydrolipoyllysine-residue succinyltransferase] S-glutaryldihydrolipoyllysine => Glutaryl-CoA. Glutaryl-CoA + Enzyme N6-(dihydrolipoyl)lysine <=> CoA + [Dihydrolipoyllysine-residue succinyltransferase] S-glutaryldihydrolipoyllysine (R02571, EC 2.3.1.61). Catalysed by 2-oxoglutarate dehydrogenase E2 component (dihydrolipoamide succinyltransferase): sucB (HYPMC_4524).
- Enzyme N6-(dihydrolipoyl)lysine => Enzyme N6-(lipoyl)lysine. Enzyme N6-(dihydrolipoyl)lysine + NAD+ <=> Enzyme N6-(lipoyl)lysine + NADH + H+ (R07618, EC 1.8.1.4). Catalysed by dihydrolipoyl dehydrogenase: lpdA (HYPMC_0538), lpd (HYPMC_4522).
- 5-Aminopentanal => 5-Aminopentanoate. 5-Aminopentanal + NAD+ + H2O <=> 5-Aminopentanoate + NADH + H+ (R12215, EC 1.2.1.19). Catalysed by aminobutyraldehyde dehydrogenase: HYPMC_3793.
- L-Lysine <=> (3S)-3,6-Diaminohexanoate (R00461, EC 5.4.3.2). Catalysed by lysine 2,3-aminomutase: HYPMC_1580.
- D-Lysine <=> 6-Amino-2-oxohexanoate. D-Lysine + 2-Oxo acid <=> 6-Amino-2-oxohexanoate + D-Amino acid (R02851, EC 2.6.1.21). Catalysed by D-alanine transaminase: HYPMC_2071.
- 4-Trimethylammoniobutanal => 4-Trimethylammoniobutanoate. 4-Trimethylammoniobutanal + NAD+ + H2O <=> 4-Trimethylammoniobutanoate + NADH + H+ (R03283, EC 1.2.1.3). Catalysed by aldehyde dehydrogenase (NAD+): HYPMC_0256.

This pathway is Lysine degradation - Hyphomicrobium sp. MC1.
KEGG pathway hmc00310
Class: Metabolism > Amino acid metabolism
